Membrane Lipid Metabolism in Lutibacter oricola DSM 24956
Subsystem of EMBL GEMs Lutibacter oricola DSM 24956, a genome-scale metabolic model of Lutibacter oricola DSM 24956. It holds 42 reactions and 23 genes.
The model file names no subsystems; reactions are grouped by the subsystem or pathway that their identifiers have in BiGG, VMH, KEGG or MetaCyc, so a group may be only a fragment of its pathway.

reaction | equation | compartment | EC | gene rule | PMID
Acetyl-CoA C-acyltransferase (decanoyl-CoA) (r) | 3-Oxododecanoyl-CoA + CoA -> Acetyl-CoA + Decanoyl-CoA (n-C10:0CoA) | cytosol | 2.3.1.9 | WP_090123672.1 | -
Acetyl-CoA C-acetyltransferase | 2 Acetyl-CoA <-> Acetoacetyl-CoA + CoA | cytosol | 2.3.1.9 | WP_090123672.1 or WP_090123866.1 | -
3-hydroxyacyl-CoA dehydrogenase (acetoacetyl-CoA) | Acetoacetyl-CoA + H+ + NADH <-> (S)-3-Hydroxybutanoyl-CoA + NAD+ | cytosol | 1.1.1.35 | WP_090120659.1 | -
3-hydroxyacyl-CoA dehydratase (3-hydroxybutanoyl-CoA) | (S)-3-Hydroxybutanoyl-CoA <-> Crotonoyl-CoA + H2O | cytosol | 4.2.1.55 | WP_090118611.1 or WP_090119049.1 or WP_090122679.1 | -
Acyl-CoA dehydrogenase (butanoyl-CoA) | Butanoyl-CoA + FAD <-> Crotonoyl-CoA + FADH2 | cytosol | 1.3.99.3 | WP_090122601.1 or WP_090126316.1 | -
Acetyl-CoA C-acyltransferase (butanoyl-CoA) (r) | Acetyl-CoA + Butanoyl-CoA <-> 3-Oxohexanoyl-CoA + CoA | cytosol | 2.3.1.9 | WP_090123672.1 | -
3-hydroxyacyl-CoA dehydrogenase (3-oxohexanoyl-CoA) | 3-Oxohexanoyl-CoA + H+ + NADH <-> (S)-3-Hydroxyhexanoyl-CoA + NAD+ | cytosol | 1.1.1.35 | WP_090120659.1 or WP_090123679.1 | -
3-hydroxyacyl-CoA dehydratase (3-hydroxyhexanoyl-CoA) | (S)-3-Hydroxyhexanoyl-CoA <-> H2O + Trans-Hex-2-enoyl-CoA | cytosol | 4.2.1.74 | WP_090118611.1 or WP_090119049.1 or WP_090122679.1 | -
Acyl-CoA dehydrogenase (hexanoyl-CoA) | FAD + Hexanoyl-CoA (n-C6:0CoA) <-> FADH2 + Trans-Hex-2-enoyl-CoA | cytosol | 1.3.99.3 | WP_090122601.1 or WP_090126316.1 | -
Acetyl-CoA C-acyltransferase (hexanoyl-CoA) (r) | Acetyl-CoA + Hexanoyl-CoA (n-C6:0CoA) <-> 3-Oxooctanoyl-CoA + CoA | cytosol | 2.3.1.9 | WP_090123672.1 | -
3-hydroxyacyl-CoA dehydrogenase (3-oxooctanoyl-CoA) | 3-Oxooctanoyl-CoA + H+ + NADH <-> (S)-3-Hydroxyoctanoyl-CoA + NAD+ | cytosol | 1.1.1.35 | WP_090120659.1 or WP_090123679.1 | -
3-hydroxyacyl-CoA dehydratase (3-hydroxyoctanoyl-CoA) | (S)-3-Hydroxyoctanoyl-CoA <-> H2O + Trans-Oct-2-enoyl-CoA | cytosol | 4.2.1.74 | WP_090118611.1 or WP_090119049.1 or WP_090122679.1 | -
Acyl-CoA dehydrogenase (octanoyl-CoA) | FAD + Octanoyl-CoA (n-C8:0CoA) <-> FADH2 + Trans-Oct-2-enoyl-CoA | cytosol | 1.3.99.3 | WP_090126316.1 | -
Acetyl-CoA C-acyltransferase (octanoyl-CoA) (r) | Acetyl-CoA + Octanoyl-CoA (n-C8:0CoA) <-> 3-Oxodecanoyl-CoA + CoA | cytosol | 2.3.1.9 | WP_090123672.1 | -
3-hydroxyacyl-CoA dehydrogenase (3-oxodecanoyl-CoA) | 3-Oxodecanoyl-CoA + H+ + NADH <-> (S)-3-Hydroxydecanoyl-CoA + NAD+ | cytosol | 1.1.1.35 | WP_090120659.1 or WP_090123679.1 | -
3-hydroxyacyl-CoA dehydratase (3-hydroxydecanoyl-CoA) | (S)-3-Hydroxydecanoyl-CoA <-> Trans-Dec-2-enoyl-CoA + H2O | cytosol | 4.2.1.74 | WP_090118611.1 or WP_090119049.1 or WP_090122679.1 | -
Acyl-CoA dehydrogenase (decanoyl-CoA) | Decanoyl-CoA (n-C10:0CoA) + FAD <-> Trans-Dec-2-enoyl-CoA + FADH2 | cytosol | 1.3.99.3 | WP_090126316.1 | -
Acetyl-CoA C-acyltransferase (dodecanoyl-CoA) (r) | Acetyl-CoA + Dodecanoyl-CoA (n-C12:0CoA) <-> 3-Oxotetradecanoyl-CoA + CoA | cytosol | 2.3.1.9 | WP_090123672.1 | -
3-hydroxyacyl-CoA dehydrogenase (3-oxotetradecanoyl-CoA) | 3-Oxotetradecanoyl-CoA + H+ + NADH <-> (S)-3-Hydroxytetradecanoyl-CoA + NAD+ | cytosol | 1.1.1.35 | WP_090120659.1 or WP_090123679.1 | -
3-hydroxyacyl-CoA dehydratase (3-hydroxytetradecanoyl-CoA) | (S)-3-Hydroxytetradecanoyl-CoA <-> H2O + Trans-Tetradec-2-enoyl-CoA | cytosol | 4.2.1.74 | WP_090118611.1 or WP_090119049.1 or WP_090122679.1 | -
Acyl-CoA dehydrogenase (tetradecanoyl-CoA) | FAD + Tetradecanoyl-CoA (n-C14:0CoA) <-> FADH2 + Trans-Tetradec-2-enoyl-CoA | cytosol | 1.3.99.3 | WP_090126316.1 | -
3-cis-2-trans-enoyl-CoA isomerase | Tetradecenoyl-CoA (n-C14:1CoA) <-> Trans-Tetradec-2-enoyl-CoA | cytosol | 5.3.3.8 | WP_090118611.1 or WP_090119049.1 | -
Acetyl-CoA C-acyltransferase (tetradecanoyl-CoA) (r) | Acetyl-CoA + Tetradecanoyl-CoA (n-C14:0CoA) <-> 3-Oxohexadecanoyl-CoA + CoA | cytosol | 2.3.1.9 | WP_090123672.1 | -
3-hydroxyacyl-CoA dehydrogenase (3-oxohexadecanoyl-CoA) | 3-Oxohexadecanoyl-CoA + H+ + NADH <-> (S)-3-Hydroxyhexadecanoyl-CoA + NAD+ | cytosol | 1.1.1.35 | WP_090120659.1 or WP_090123679.1 | -
3-hydroxyacyl-CoA dehydratase (3-hydroxyhexadecanoyl-CoA) | (S)-3-Hydroxyhexadecanoyl-CoA <-> H2O + Trans-Hexadec-2-enoyl-CoA | cytosol | 4.2.1.74 | WP_090118611.1 or WP_090119049.1 or WP_090122679.1 | -
Acyl-CoA dehydrogenase (hexadecanoyl-CoA) | FAD + Palmitoyl-CoA (n-C16:0CoA) <-> FADH2 + Trans-Hexadec-2-enoyl-CoA | cytosol | 1.3.99.3 | WP_090126316.1 | -
3-cis-2-trans-enoyl-CoA isomerase | Hexadecenoyl-CoA (n-C16:1CoA) <-> Trans-Hexadec-2-enoyl-CoA | cytosol | 5.3.3.8 | WP_090118611.1 or WP_090119049.1 | -
Acetyl-CoA acyltransferase (hexadecanoyl-CoA), (r) | 3-Oxooctadecanoyl-CoA + CoA <-> Acetyl-CoA + Palmitoyl-CoA (n-C16:0CoA) | cytosol | - | - | -
Acetyl-CoA carboxylase | Acetyl-CoA + ATP + Bicarbonate -> ADP + H+ + Malonyl-CoA + Phosphate | cytosol | 6.4.1.2 | (WP_090123140.1 and WP_090124485.1) or (WP_090122914.1 and WP_090123351.1 and WP_090124548.1 and WP_090124552.1) | -
Malonyl-CoA-ACP transacylase | Acyl carrier protein + Malonyl-CoA <-> CoA + Malonyl-[acyl-carrier protein] | cytosol | 2.3.1.86 | WP_090124830.1 or (WP_089380648.1 and WP_090124830.1) | -
Beta-ketoacyl-ACP synthase | Acetyl-ACP + H+ + Malonyl-[acyl-carrier protein] -> Acyl carrier protein + Acetoacetyl-ACP + CO2 | cytosol | 2.3.1.86 | WP_090123987.1 or WP_090124546.1 or (WP_090123987.1 and WP_090126226.1) | -
Acetyl-CoA ACP transacylase | Acyl carrier protein + Acetyl-CoA <-> Acetyl-ACP + CoA | cytosol | 2.3.1.86 | WP_090122716.1 or WP_090123987.1 or WP_090124546.1 or WP_090126226.1 or (WP_089380648.1 and WP_090122716.1) | -
Beta-ketoacyl-ACP synthase (2) | Acetyl-CoA + H+ + Malonyl-[acyl-carrier protein] -> Acetoacetyl-ACP + CO2 + CoA | cytosol | 2.3.1.180 | WP_090122716.1 or WP_090123987.1 or WP_090124546.1 or (WP_090123987.1 and WP_090126226.1) | -
3-hydroxy-myristoyl-ACP synthesis | Dodecanoyl-ACP (n-C12:0ACP) + 2 H+ + Malonyl-[acyl-carrier protein] + NADPH -> (R)-3-Hydroxytetradecanoyl-[acyl-carrier protein] + Acyl carrier protein + CO2 + NADP+ | cytosol | - | (WP_090121719.1 and WP_090123987.1 and WP_090126226.1) or (WP_090123987.1 and WP_090125850.1 and WP_090126226.1) | -
Malonyl-ACP decarboxylase | H+ + Malonyl-[acyl-carrier protein] -> Acetyl-ACP + CO2 | cytosol | 4.1.1.87 | WP_090123987.1 or WP_090124546.1 | -
Acyl-CoA dehydrogenase (dodecanoyl-CoA) | Dodecanoyl-CoA (n-C12:0CoA) + FAD -> Trans-Dodec-2-enoyl-CoA + FADH2 | cytosol | 1.3.99.3 | WP_090126316.1 | -
3-hydroxyacyl-CoA dehydratase (3-hydroxydodecanoyl-CoA) | (S)-3-Hydroxydodecanoyl-CoA <-> Trans-Dodec-2-enoyl-CoA + H2O | cytosol | 4.2.1.74 | WP_090118611.1 or WP_090119049.1 or WP_090122679.1 | -
Acyl-CoA dehydrogenase (octadecanoyl-CoA) | FAD + Stearoyl-CoA (n-C18:0CoA) <-> FADH2 + Trans-Octadec-2-enoyl-CoA | cytosol | - | WP_090126316.1 | -
3-cis-2-trans-enoyl-CoA isomerase | Octadecenoyl-CoA (n-C18:1CoA) <-> Trans-Octadec-2-enoyl-CoA | cytosol | 5.3.3.8 | WP_090118611.1 or WP_090119049.1 | -
3-hydroxyacyl-CoA dehydratase (3-hydroxyoctadecanoyl-CoA) | (S)-3-Hydroxyoctadecanoyl-CoA <-> H2O + Trans-Octadec-2-enoyl-CoA | cytosol | 4.2.1.134 | WP_090118611.1 or WP_090119049.1 | -
3-hydroxyacyl-CoA dehydrogenase (3-oxododecanoyl-CoA) | 3-Oxododecanoyl-CoA + H+ + NADH <-> (S)-3-Hydroxydodecanoyl-CoA + NAD+ | cytosol | 1.1.1.35 | WP_090120659.1 or WP_090123679.1 | -
3-hydroxyacyl-CoA dehydrogenase (3-oxooctadecanoyl-CoA), peroxisomal | 3-Oxooctadecanoyl-CoA + H+ + NADH <-> (S)-3-Hydroxyoctadecanoyl-CoA + NAD+ | cytosol | 1.1.1.35 | WP_090120659.1 | -